L-isoleucine biosynthesis in Andreprevotia lacus DSM 23236

Class: Amino-acid biosynthesis. Proteins placed by automatic annotation (unreviewed entries).

Sub-pathway: 2-oxobutanoate from L-threonine
Step 1 of 1: threonine ammonia-lyase (EC 4.3.1.19). Genes: ilvA (SAMN02745857_03103, A0A1W1XW57)
  L-threonine = 2-oxobutanoate + NH4(+) [RHEA:22108]

Sub-pathway: L-isoleucine from 2-oxobutanoate
Step 1 of 4: acetolactate synthase (EC 2.2.1.6). Genes: SAMN02745857_04161 (A0A1W1Y0S9), SAMN02745857_04160 (A0A1W1Y0U6)
  2 pyruvate + H(+) = (2S)-2-acetolactate + CO2 [RHEA:25249]
Step 2 of 4: ketol-acid reductoisomerase (NADP(+)) (EC 1.1.1.86); ketol-acid reductoisomerase [NAD(P)(+)] (EC 1.1.1.383). Genes: ilvC (SAMN02745857_04162, A0A1W1Y202)
  (2R)-2,3-dihydroxy-3-methylbutanoate + NADP(+) = (2S)-2-acetolactate + NADPH + H(+) [RHEA:22068]
  (2R,3R)-2,3-dihydroxy-3-methylpentanoate + NADP(+) = (S)-2-ethyl-2-hydroxy-3-oxobutanoate + NADPH + H(+) [RHEA:13493]
Step 3 of 4: dihydroxy-acid dehydratase (EC 4.2.1.9). Genes: ilvD (SAMN02745857_04039, A0A1W1Y0P4)
  (2R,3R)-2,3-dihydroxy-3-methylpentanoate = (S)-3-methyl-2-oxopentanoate + H2O [RHEA:27694]
  (2R)-2,3-dihydroxy-3-methylbutanoate = 3-methyl-2-oxobutanoate + H2O [RHEA:24809]
Step 4 of 4: branched-chain-amino-acid transaminase (EC 2.6.1.42). Genes: ilvE (SAMN02745857_00198, A0A1W1WXZ7)
  L-isoleucine + 2-oxoglutarate = (S)-3-methyl-2-oxopentanoate + L-glutamate [RHEA:24801]
  L-valine + 2-oxoglutarate = 3-methyl-2-oxobutanoate + L-glutamate [RHEA:24813]
  L-leucine + 2-oxoglutarate = 4-methyl-2-oxopentanoate + L-glutamate [RHEA:18321]
